Organism: Myotis brandtii. Proteins placed by automatic annotation (unreviewed entries).

Sub-pathway: L-homocysteine from S-adenosyl-L-homocysteine
Step 1 of 1: adenosylhomocysteinase (EC 3.13.2.1). Genes: D623_10012838 (S7MY18)
  S-adenosyl-L-homocysteine + H2O = L-homocysteine + adenosine [RHEA:21708]

Pathway: L-homocysteine biosynthesis (amino-acid biosynthesis) in Myotis brandtii.
